Organism: Chryseolinea soli. Proteins placed by automatic annotation (unreviewed entries).

Member: beta-ketoacyl-[acyl-carrier-protein] synthase III (EC 2.3.1.180). Genes: fabH (D4L85_17820, A0A385SMU0), fabH (D4L85_28760, A0A385STS7)
  malonyl-[ACP] + acetyl-CoA + H(+) = 3-oxobutanoyl-[ACP] + CO2 + CoA [RHEA:12080]
Member: 3-oxoacyl-[acyl-carrier-protein] reductase (EC 1.1.1.100). Genes: fabG (D4L85_12285, A0A385SQV8)
  a (3R)-hydroxyacyl-[ACP] + NADP(+) = a 3-oxoacyl-[ACP] + NADPH + H(+) [RHEA:17397]
Member: beta-ketoacyl-[acyl-carrier-protein] synthase I (EC 2.3.1.41); beta-ketoacyl-[acyl-carrier-protein] synthase II (EC 2.3.1.179). Genes: fabF (D4L85_17435, A0A385SXI1), fabF (D4L85_31265, A0A385T130)
  a fatty acyl-[ACP] + malonyl-[ACP] + H(+) = a 3-oxoacyl-[ACP] + holo-[ACP] + CO2 [RHEA:22836]
  (9Z)-hexadecenoyl-[ACP] + malonyl-[ACP] + H(+) = 3-oxo-(11Z)-octadecenoyl-[ACP] + holo-[ACP] + CO2 [RHEA:55040]
Other members. Genes: accB (D4L85_17810, A0A385SWK9), acpP (D4L85_31260, A0A385SXH8), acpP (D4L85_32150, A0A385SYV2), acpP (D4L85_19875, A0A385T374)

Pathway: fatty acid biosynthesis (lipid metabolism) in Chryseolinea soli.
